Protoporphyrin-IX biosynthesis in Falsigemmobacter intermedius

Class: Porphyrin-containing compound metabolism. Proteins placed by automatic annotation (unreviewed entries).

Sub-pathway: 5-aminolevulinate from glycine
Step 1 of 1: 5-aminolevulinate synthase (EC 2.3.1.37). Genes: hemA (EP867_01740, A0A3S4XZJ9)
  succinyl-CoA + glycine + H(+) = 5-aminolevulinate + CO2 + CoA [RHEA:12921]

Sub-pathway: coproporphyrinogen-III from 5-aminolevulinate
Step 1 of 4: porphobilinogen synthase (EC 4.2.1.24). Genes: hemB (EP867_05490, A0A3S3UB37)
  2 5-aminolevulinate = porphobilinogen + 2 H2O + H(+) [RHEA:24064]
Step 2 of 4: hydroxymethylbilane synthase (EC 2.5.1.61). Genes: hemC (EP867_08345, A0A444MCH0)
  4 porphobilinogen + H2O = hydroxymethylbilane + 4 NH4(+) [RHEA:13185]
Step 4 of 4: uroporphyrinogen decarboxylase (EC 4.1.1.37). Genes: hemE (EP867_08350, A0A3S3V4V5)
  uroporphyrinogen III + 4 H(+) = coproporphyrinogen III + 4 CO2 [RHEA:19865]

Sub-pathway: protoporphyrinogen-IX from coproporphyrinogen-III (AdoMet route)
Step 1 of 1: coproporphyrinogen dehydrogenase (EC 1.3.98.3). Genes: hemN (EP867_11710, A0A444MAL4)
  coproporphyrinogen III + 2 S-adenosyl-L-methionine = protoporphyrinogen IX + 2 5'-deoxyadenosine + 2 L-methionine + 2 CO2 [RHEA:15425]

Sub-pathway: protoporphyrin-IX from protoporphyrinogen-IX
Step 1 of 1. Genes: EP867_00755 (A0A3S3V4R7), EP867_16295 (A0A451GHK2)
  protoporphyrinogen IX + 3 A = protoporphyrin IX + 3 AH2 [RHEA:62000]
